Oribacterium_sp._NK2B42_[OrispNK2B42_FD]-draft (thh32/MiMiC2): sulfolactate degradation III
Organism: Oribacterium sp. NK2B42
7 reactions and 1 gene.

- 2-Oxoglutarate + L-Aspartate <-> L-Glutamate + Oxaloacetate in the cytosol. L-Aspartate:2-oxoglutarate aminotransferase (EC 2.6.1.1), encoded by scaffold00003_147055_145904.
- 2-Oxoglutarate + L-Phenylalanine <-> L-Glutamate + Phenylpyruvate in the cytosol. L-Phenylalanine:2-oxoglutarate aminotransferase (EC 2.6.1.1, 2.6.1.57, 2.6.1.27), encoded by scaffold00003_147055_145904.
- 2-Oxoglutarate + L-Tyrosine <-> L-Glutamate + p-hydroxyphenylpyruvate in the cytosol. L-Tyrosine:2-oxoglutarate aminotransferase (EC 2.6.1.1), encoded by scaffold00003_147055_145904.
- 2-Oxoglutarate + L-Cysteine <-> L-Glutamate + Mercaptopyruvate in the cytosol. L-Cysteine:2-oxoglutarate aminotransferase (EC 2.6.1.1), encoded by scaffold00003_147055_145904.
- 2-Oxoglutarate + L-Cysteate <-> L-Glutamate + 3-Sulfopyruvate in the cytosol. L-Cysteate:2-oxoglutarate aminotransferase (EC 2.6.1.1), encoded by scaffold00003_147055_145904.
- 2-Oxoglutarate + 3-Sulfinoalanine <-> L-Glutamate + 3-Sulfinopyruvate in the cytosol. 3-Sulfino-L-alanine:2-oxoglutarate aminotransferase (EC 2.6.1.1), encoded by scaffold00003_147055_145904.
- 2-Oxoglutarate + (2S,4R)-2-amino-4-hydroxypentanedioate <-> L-Glutamate + (2R)-2-hydroxy-4-oxopentanedioate in the cytosol. L-erythro-4-Hydroxyglutamate:2-oxoglutarate aminotransferase (EC 2.6.1.1), encoded by scaffold00003_147055_145904.